Proline degradation in Acetivibrio thermocellus ATCC 27405

Genome GCF_000015865.1 (Clostridia); 1 of 2 orthologous groups present.

- AdhE, Succinate-semialdehyde dehydrogenase (COG1012; EC 1.2.1.16): CTHE_RS02195 (WP_003519039.1, 873 aa), CTHE_RS11640 (WP_003521649.1, 472 aa)
Not found in this genome: PutA (COG0506)
